Comamonadaceae bacterium isolate MsH-M24
========================================

Carbohydrate-active enzymes of this genome, by CAZy family (locus or protein name [GenBank protein]).
Taxonomy ID: 1871071
Lineage: cellular organisms; Bacteria; Pseudomonadati; Pseudomonadota; Betaproteobacteria; Burkholderiales; Comamonadaceae; unclassified Comamonadaceae
Glycoside Hydrolases (GH) in 13 proteins; GlycosylTransferases (GT) in 19 proteins; Polysaccharide Lyases (PL) in 2 proteins; Carbohydrate Esterases (CE) in 2 proteins; Carbohydrate-Binding Modules (CBM) in 2 proteins

GH1 (1): MCEMSHM24_02103 [CAM8672123.1]
GH2 (1): MCEMSHM24_01952 [CAM8671614.1]
GH3 (1): MCEMSHM24_00679 [CAM8661218.1]
GH13 (1): MCEMSHM24_01531 [CAM8669166.1]
GH23 (3): MCEMSHM24_00947 [CAM8663914.1]; MCEMSHM24_00175 [CAM8653739.1]; MCEMSHM24_00292 [CAM8655703.1]
GH23+CBM50+CBM50 (1): MCEMSHM24_00407 [CAM8657447.1]
GH33 (1): neuraminidase [CAM8665179.1]
GH36 (1): MCEMSHM24_01954 [CAM8671624.1]
GH73 (1): MCEMSHM24_02270 [CAM8672488.1]
GH102 (1): MCEMSHM24_01792 [CAM8670751.1]
GH103 (1): MCEMSHM24_00093 [CAM8652369.1]
GT2 (3): MCEMSHM24_00971 [CAM8664154.1]; MCEMSHM24_00570 [CAM8659720.1]; MCEMSHM24_00016 (fragment) [CAM8651063.1]
GT4 (4): MCEMSHM24_00549 [CAM8659426.1]; MCEMSHM24_01179 [CAM8666167.1]; MCEMSHM24_00977 [CAM8664214.1]; MCEMSHM24_00434 [CAM8657837.1]
GT9 (2): MCEMSHM24_02180 [CAM8672312.1]; MCEMSHM24_01065 [CAM8665049.1]
GT19 (1): MCEMSHM24_00458 [CAM8658178.1]
GT26 (1): MCEMSHM24_00980 [CAM8664244.1]
GT28 (1): MCEMSHM24_01263 [CAM8666906.1]
GT51 (4): MCEMSHM24_01889 [CAM8671299.1]; MCEMSHM24_01250 [CAM8666789.1]; MCEMSHM24_00746 [CAM8661952.1]; MCEMSHM24_01053 [CAM8664929.1]
GT119 (2): MCEMSHM24_01264 [CAM8666915.1]; MCEMSHM24_01246 [CAM8666753.1]
GT121 (1): MCEMSHM24_02144 [CAM8672240.1]
PL22 (1): MCEMSHM24_01301 [CAM8667239.1]
PLnc (1): MCEMSHM24_00973 [CAM8664174.1]
CE9 (1): MCEMSHM24_01853 [CAM8671116.1]
CE11 (1): MCEMSHM24_01256 [CAM8666843.1]
CBM50 (1): MCEMSHM24_01781 [CAM8670685.1]